Organism: [Bacillus] selenitireducens MLS10. Proteins placed by automatic annotation (unreviewed entries).

Other members. Genes: Bsel_1554 (D6XTD0), Bsel_2587 (D6XXP4)

Pathway: ppGpp biosynthesis (purine metabolism) in [Bacillus] selenitireducens MLS10.
